Protein modification > targeting peptide maturation > mitochondrion > MPP mitochondrial signal peptidase heterodimer
Avicennia marina, MapMan bin assignment (PLAZA 5.0)

Identifier: 18.11.2.2
Parent bin: Protein modification > targeting peptide maturation > mitochondrion
Child terms with annotated genes: Protein modification > targeting peptide maturation > mitochondrion > MPP mitochondrial signal peptidase heterodimer > subunit alpha (2); Protein modification > targeting peptide maturation > mitochondrion > MPP mitochondrial signal peptidase heterodimer > subunit beta (3)

Protein modification > targeting peptide maturation > mitochondrion > MPP mitochondrial signal peptidase heterodimer > subunit alpha (2):
MSTRG.19543, MSTRG.6029

Protein modification > targeting peptide maturation > mitochondrion > MPP mitochondrial signal peptidase heterodimer > subunit beta (3):
MSTRG.15453, MSTRG.3010, MSTRG.3351
